Pathway: Folate biosynthesis - Boseongicola sp. MH-Pat-all_autometa_1-3
KEGG pathway bosg00790
Organism: Boseongicola sp. MH-Pat-all_autometa_1-3 (Prokaryotes > Bacteria > Alphaproteobacteria > Boseongicola)
The steps and any description are KEGG's general ones. This genome's genes are matched to them by orthology.
Only part of this genome's gene assignments is listed here.
Class: Metabolism > Metabolism of cofactors and vitamins

Molybdenum cofactor biosynthesis, GTP => molybdenum cofactor (module M00880, partly present):
Step 1: GTP => (8S)-3',8-Cyclo-7,8-dihydroguanosine 5'-triphosphate. GTP + S-Adenosyl-L-methionine + Reduced acceptor <=> (8S)-3',8-Cyclo-7,8-dihydroguanosine 5'-triphosphate + 5'-Deoxyadenosine + L-Methionine + Acceptor (R09394, EC 4.1.99.22). Catalysed by GTP 3',8-cyclase: moaA (GKR98_06245).
Step 2: (8S)-3',8-Cyclo-7,8-dihydroguanosine 5'-triphosphate => Precursor Z. (8S)-3',8-Cyclo-7,8-dihydroguanosine 5'-triphosphate + H2O <=> Precursor Z + Diphosphate (R11372, EC 4.6.1.17). Catalysed by cyclic pyranopterin monophosphate synthase: moaC (GKR98_05370).
Step 3: Precursor Z => Molybdopterin. Precursor Z + 2 Thiocarboxy-[sulfur-carrier protein] <=> Molybdopterin + 2 Sulfur-carrier protein (R09395, EC 2.8.1.12). Catalysed by molybdopterin synthase catalytic subunit: GKR98_07450.
Step 4: Molybdopterin => Adenylated molybdopterin. ATP + Molybdopterin <=> Diphosphate + Adenylated molybdopterin (R09726, EC 2.7.7.75). Catalysed by molybdopterin adenylyltransferase: moaB (GKR98_15795).
Step 5: Adenylated molybdopterin => Molybdoenzyme molybdenum cofactor. Reaction R09735.

Further reactions:
- GTP => 2,5-Diamino-6-(5-phospho-D-ribosylamino)pyrimidin-4(3H)-one. GTP + 4 H2O <=> Formate + 2,5-Diamino-6-(5-phospho-D-ribosylamino)pyrimidin-4(3H)-one + 2 Orthophosphate (R00425, EC 3.5.4.25). Catalysed by GTP cyclohydrolase II: ribA (GKR98_09405); 3,4-dihydroxy 2-butanone 4-phosphate synthase / GTP cyclohydrolase II: ribB (GKR98_03235).
- Molybdoenzyme molybdenum cofactor => Guanylyl molybdenum cofactor. Molybdoenzyme molybdenum cofactor + GTP <=> Guanylyl molybdenum cofactor + Diphosphate (R11581, EC 2.7.7.77). Catalysed by molybdenum cofactor guanylyltransferase: mobA (GKR98_00210).
